Organism: Sporosarcina pasteurii. Proteins placed by automatic annotation (unreviewed entries).

Sub-pathway: chorismate from D-erythrose 4-phosphate and phosphoenolpyruvate
Step 2 of 7: 3-dehydroquinate synthase (EC 4.2.3.4). Genes: aroB (NCTC4822_01290, A0A380BK99)
  7-phospho-2-dehydro-3-deoxy-D-arabino-heptonate = 3-dehydroquinate + phosphate [RHEA:21968]
Step 3 of 7: 3-dehydroquinate dehydratase (EC 4.2.1.10). Genes: yqhS (NCTC4822_01574, A0A380BPK4)
  3-dehydroquinate = 3-dehydroshikimate + H2O [RHEA:21096]
Step 4 of 7: shikimate dehydrogenase (NADP(+)) (EC 1.1.1.25). Genes: aroE (NCTC4822_01472, A0A380BMH7)
  shikimate + NADP(+) = 3-dehydroshikimate + NADPH + H(+) [RHEA:17737]
Step 5 of 7: shikimate kinase (EC 2.7.1.71). Genes: aroK (NCTC4822_01557, A0A380BQL7)
  shikimate + ATP = 3-phosphoshikimate + ADP + H(+) [RHEA:13121]
Step 6 of 7: 3-phosphoshikimate 1-carboxyvinyltransferase (EC 2.5.1.19). Genes: aroA1 (NCTC4822_01294, A0A380BMF1)
  3-phosphoshikimate + phosphoenolpyruvate = 5-O-(1-carboxyvinyl)-3-phosphoshikimate + phosphate [RHEA:21256]
Step 7 of 7: chorismate synthase (EC 4.2.3.5). Genes: aroF (NCTC4822_01289, A0A380BM78)
  5-O-(1-carboxyvinyl)-3-phosphoshikimate = chorismate + phosphate [RHEA:21020]

Pathway: chorismate biosynthesis (metabolic intermediate biosynthesis) in Sporosarcina pasteurii.
